A KEGG organism pathway
Organism: Acinetobacter ursingii (Prokaryotes > Bacteria > other Gammaproteobacteria > Acinetobacter)
Derived from the reference map by orthology, which does not show that the pathway is active here.
Only part of this genome's gene assignments is listed here.

Reaction sequence 1 (genes listed for only part of it)
1. UDP-N-acetyl-alpha-D-glucosamine => UDP-3-O-(3-hydroxytetradecanoyl)-N-acetylglucosamine. (3R)-3-Hydroxytetradecanoyl-[acyl-carrier protein] + UDP-N-acetyl-alpha-D-glucosamine <=> Acyl-carrier protein + UDP-3-O-(3-hydroxytetradecanoyl)-N-acetylglucosamine (R04567, EC 2.3.1.129). Catalysed by UDP-N-acetylglucosamine acyltransferase: URS_2887.
2. UDP-3-O-(3-hydroxytetradecanoyl)-N-acetylglucosamine => UDP-3-O-(3-hydroxytetradecanoyl)-D-glucosamine. UDP-3-O-(3-hydroxytetradecanoyl)-N-acetylglucosamine + H2O <=> UDP-3-O-(3-hydroxytetradecanoyl)-D-glucosamine + Acetate (R04587, EC 3.5.1.108). Catalysed by UDP-3-O-[3-hydroxymyristoyl] N-acetylglucosamine deacetylase: URS_0953.
3. UDP-3-O-(3-hydroxytetradecanoyl)-D-glucosamine => UDP-2,3-bis(3-hydroxytetradecanoyl)glucosamine. UDP-3-O-(3-hydroxytetradecanoyl)-D-glucosamine + (3R)-3-Hydroxytetradecanoyl-[acyl-carrier protein] <=> UDP-2,3-bis(3-hydroxytetradecanoyl)glucosamine + Acyl-carrier protein (R04550, EC 2.3.1.191). Catalysed by UDP-3-O-[3-hydroxymyristoyl] glucosamine N-acyltransferase: URS_2889.
4. UDP-2,3-bis(3-hydroxytetradecanoyl)glucosamine => Lipid X. UDP-2,3-bis(3-hydroxytetradecanoyl)glucosamine + H2O <=> UMP + Lipid X (R04549, EC 3.6.1.54). Catalysed by UDP-2,3-diacylglucosamine hydrolase: URS_2861.
5. UDP-2,3-bis(3-hydroxytetradecanoyl)glucosamine + Lipid X => Lipid A disaccharide. UDP-2,3-bis(3-hydroxytetradecanoyl)glucosamine + Lipid X <=> UDP + Lipid A disaccharide (R04606, EC 2.4.1.182). Catalysed by lipid-A-disaccharide synthase: URS_2502.
6. Lipid A disaccharide => 2,3,2'3'-Tetrakis(3-hydroxytetradecanoyl)-D-glucosaminyl-1,6-beta-D-glucosamine 1,4'-bisphosphate. ATP + Lipid A disaccharide <=> ADP + 2,3,2'3'-Tetrakis(3-hydroxytetradecanoyl)-D-glucosaminyl-1,6-beta-D-glucosamine 1,4'-bisphosphate (R04657, EC 2.7.1.130). Catalysed by tetraacyldisaccharide 4'-kinase: URS_2463.
7. 2,3,2'3'-Tetrakis(3-hydroxytetradecanoyl)-D-glucosaminyl-1,6-beta-D-glucosamine 1,4'-bisphosphate => 3-Deoxy-D-manno-octulosonyl-lipid IV(A). 2,3,2'3'-Tetrakis(3-hydroxytetradecanoyl)-D-glucosaminyl-1,6-beta-D-glucosamine 1,4'-bisphosphate + CMP-3-deoxy-D-manno-octulosonate <=> 3-Deoxy-D-manno-octulosonyl-lipid IV(A) + CMP (R04658, EC 2.4.99.12). Catalysed by 3-deoxy-D-manno-octulosonic-acid transferase: URS_0933.
8. 3-Deoxy-D-manno-octulosonyl-lipid IV(A) => KDO2-lipid IVA. 3-Deoxy-D-manno-octulosonyl-lipid IV(A) + CMP-3-deoxy-D-manno-octulosonate <=> KDO2-lipid IVA + CMP (R05074, EC 2.4.99.13). Catalysed by 3-deoxy-D-manno-octulosonic-acid transferase: URS_0933.
9. KDO2-lipid IVA => Lauroyl-KDO2-lipid IV(A). Dodecanoyl-[acyl-carrier protein] + KDO2-lipid IVA <=> Lauroyl-KDO2-lipid IV(A) + Acyl-carrier protein (R05146, EC 2.3.1.241). Catalysed by Kdo2-lipid IVA lauroyltransferase/acyltransferase: URS_1532, URS_2009.
10. Lauroyl-KDO2-lipid IV(A) => KDO2-lipid A. Reaction R05075.

Further reactions
* 1-Dephospho-KDO2-lipid A => 1-PEtN-KDO2-lipid A. Phosphatidylethanolamine + 1-Dephospho-KDO2-lipid A <=> Diacylglycerol + 1-PEtN-KDO2-lipid A (R12202, EC 2.7.8.43). Catalysed by lipid A ethanolaminephosphotransferase: URS_2809, URS_3071.
* KDO2-lipid A => KDO2-lipid A 1-(2-aminoethyl diphosphate). Phosphatidylethanolamine + KDO2-lipid A <=> Diacylglycerol + KDO2-lipid A 1-(2-aminoethyl diphosphate) (R11555, EC 2.7.8.43). Catalysed by lipid A ethanolaminephosphotransferase: URS_2809, URS_3071.
* KDO2-lipid A 1-(2-aminoethyl diphosphate) => KDO2-lipid A 1,4'-bis(2-aminoethyl diphosphate). Phosphatidylethanolamine + KDO2-lipid A 1-(2-aminoethyl diphosphate) <=> Diacylglycerol + KDO2-lipid A 1,4'-bis(2-aminoethyl diphosphate) (R11557, EC 2.7.8.43). Catalysed by lipid A ethanolaminephosphotransferase: URS_2809, URS_3071.
* KDO2-lipid A => (S)-2-Hydroxymyristate-modified lipid A. KDO2-lipid A + 2-Oxoglutarate + Oxygen <=> (S)-2-Hydroxymyristate-modified lipid A + Succinate + CO2 (R12210, EC 1.14.11.-). Catalysed by beta-hydroxylase: URS_1388.
* Octadecanoyl-[acyl-carrier protein] + H. pylori KDO2-lipid IVA <=> Stearoyl-KDO2-lipid IVA + Acyl-carrier protein (R12193, EC 2.3.1.-). Catalysed by Kdo2-lipid IVA lauroyltransferase/acyltransferase: URS_1532, URS_2009.
* 3-Deoxy-D-manno-octulosonyl-lipid IV(A) + CMP-3-deoxy-D-manno-octulosonate <=> Di[3-deoxy-D-manno-octulosonyl]-lipid IV(A) + CMP (R06285, EC 2.4.99.13). Catalysed by 3-deoxy-D-manno-octulosonic-acid transferase: URS_0933.

Name of this pathway: Lipopolysaccharide biosynthesis - Acinetobacter ursingii
KEGG pathway aug00540
Class: Metabolism > Glycan biosynthesis and metabolism

Lipopolysaccharide (LPS) is the major component of the outer membrane of Gram-negative bacteria consisting of three domains: a hydrophobic anchor called lipid A, a non-repeating core oligosaccharide (OS) and a repetitive glycan polymer called O-antigen or O-polysaccharide (O-PS). The enzymes for the biosynthesis of lipid A are well conserved among Gram-negative bacterial species. The core OS connecting lipid A with O-antigen is divided into inner and outer parts. Five core types, K-12 and R1-R4, are identified in Escherichia coli, with the common inner part composed of Kdo (ketodeoxyoctulosonic acid) and Hep (heptose) residues and the outer part made of various sugar residues. O-antigen is the most variable part used for serotyping of pathogenic Escherichia coli, where about 170 types are known. All three domains are involved in toxicity, pathogenicity, antimicrobial resistance and other activities.
